AGORA2 Achromobacter xylosoxidans NCTC10807: Transport, periplasmatic (part 1 of 2)
Organism: Achromobacter xylosoxidans NCTC10807
295 reactions.

1. meso-2,6-Diaminoheptanedioate diffusion extracellular to periplasm (26DAP_Mtex)
   meso-2,6-Diaminoheptanedioate [extracellular space] <-> meso-2,6-Diaminoheptanedioate [periplasm]

2. meso-2,6-Diaminoheptanedioate transport via proton symport, reversible, periplasmatic (26DAPt2rpp)
   meso-2,6-Diaminoheptanedioate [periplasm] + H+ [periplasm] <-> meso-2,6-Diaminoheptanedioate [cytosol] + H+ [cytosol]

3. 2-Dehydro-3-deoxy-D-gluconate diffusion extracellular to periplasm (2DDGLCNtex)
   2-Dehydro-3-deoxy-D-gluconate [extracellular space] <-> 2-Dehydro-3-deoxy-D-gluconate [periplasm]

4. 2-dehydro-3-deoxy-D-gluconate transport via proton symport, reversible, periplasmatic (DDGLCNt2rpp)
   2-Dehydro-3-deoxy-D-gluconate [periplasm] + H+ [periplasm] <-> 2-Dehydro-3-deoxy-D-gluconate [cytosol] + H+ [cytosol]

5. 2-Hydroxyphenylacetate diffusion extracellular to periplasm (2HYOXPLACtex)
   2-Hydroxyphenylacetate [extracellular space] <-> 2-Hydroxyphenylacetate [periplasm]

6. 2-Hydroxyphenylacetate transport in via proton symport reversible, periplasmatic (2HYOXPLACt2rpp)
   2-Hydroxyphenylacetate [periplasm] + H+ [periplasm] <-> 2-Hydroxyphenylacetate [cytosol] + H+ [cytosol]

7. 4-Aminobutanoate diffusion extracellular to periplasm (4ABUTtex)
   4-Aminobutanoate [extracellular space] <-> 4-Aminobutanoate [periplasm]

8. Transport of 4-Aminobutyrate  via Proton Symport, Reversible, periplasmatic (ABUTt2rpp)
   4-Aminobutanoate [periplasm] + H+ [periplasm] <-> 4-Aminobutanoate [cytosol] + H+ [cytosol]

9. acetoacetate diffusion extracellular to periplasm (ACACtex)
   Acetoacetate [extracellular space] <-> Acetoacetate [periplasm]

10. Acetoacetate Transport via Proton Symport, periplasmatic (ACACt2pp)
   Acetoacetate [periplasm] + H+ [periplasm] <-> Acetoacetate [cytosol] + H+ [cytosol]

11. N-acetyl-D-glucosamine diffusion extracellular to periplasm (ACGAMtex)
   N-acetyl-D-glucosamine [extracellular space] <-> N-acetyl-D-glucosamine [periplasm]

12. N-Acetyl-D-glucosamine transport via PEP:Pyr PTS, periplasmatic (ACGAptspp)
   N-acetyl-D-glucosamine [periplasm] + Phosphoenolpyruvate [cytosol] -> N-acetyl-D-glucosamine 6-phosphate(2-) [cytosol] + Pyruvate [cytosol]

13. cis-Aconitate diffusion extracellular to periplasm (ACON_Ctex)
   cis-Aconitate [extracellular space] <-> cis-Aconitate [periplasm]

14. cis-Aconitate transport via proton symport irreversible, periplasmatic (ACON_Ct2pp)
   cis-Aconitate [periplasm] + H+ [periplasm] -> cis-Aconitate [cytosol] + H+ [cytosol]

15. acetate diffusion extracellular to periplasm (ACtex)
   Acetate [extracellular space] <-> Acetate [periplasm]

16. acetate transporter, periplasmatic (ACtrpp)
   Acetate [periplasm] <-> Acetate [cytosol]

17. Adenosylcobalamin diffusion extracellular to periplasm (ADOCBLtex)
   Adenosylcobalamin [extracellular space] <-> Adenosylcobalamin [periplasm]

18. Adenosylcobalamin transport via ABC system, periplasmatic (ADOCBLabcpp)
   Adenosylcobalamin [periplasm] + ATP [cytosol] + H2O [cytosol] -> Adenosylcobalamin [cytosol] + ADP [cytosol] + H+ [cytosol] + phosphate [cytosol]

19. 2-Oxoglutarate diffusion extracellular to periplasm (AKGtex)
   2-Oxoglutarate [extracellular space] <-> 2-Oxoglutarate [periplasm]

20. 2-oxoglutarate reversible transport via symport, periplasmatic (AKGt2rpp)
   2-Oxoglutarate [periplasm] + H+ [periplasm] <-> 2-Oxoglutarate [cytosol] + H+ [cytosol]

21. L-alanyl-L-aspartate diffusion extracellular to periplasm (ALAASPtex)
   L-alanyl-L-aspartate [extracellular space] <-> L-alanyl-L-aspartate [periplasm]

22. L-alanyl-L-aspartate transport via ABC system, periplasmatic (ALAASPabcpp)
   L-alanyl-L-aspartate [periplasm] + ATP [cytosol] + H2O [cytosol] -> ADP [cytosol] + L-alanyl-L-aspartate [cytosol] + H+ [cytosol] + phosphate [cytosol]

23. L-alanyl-L-glutamine diffusion extracellular to periplasm (ALAGLNtex)
   L-alanyl-L-glutamine [extracellular space] <-> L-alanyl-L-glutamine [periplasm]

24. L-alanyl-L-glutamine transport via ABC system, periplasmatic (ALAGLNabcpp)
   L-alanyl-L-glutamine [periplasm] + ATP [cytosol] + H2O [cytosol] -> ADP [cytosol] + L-alanyl-L-glutamine [cytosol] + H+ [cytosol] + phosphate [cytosol]

25. L-alanyl-L-glutamate diffusion extracellular to periplasm (ALAGLUtex)
   L-alanyl-L-glutamate [extracellular space] <-> L-alanyl-L-glutamate [periplasm]

26. L-alanyl-L-glutamate transport via ABC system, periplasmatic (ALAGLUabcpp)
   L-alanyl-L-glutamate [periplasm] + ATP [cytosol] + H2O [cytosol] -> ADP [cytosol] + L-alanyl-L-glutamate [cytosol] + H+ [cytosol] + phosphate [cytosol]

27. L-alanylglycine diffusion extracellular to periplasm (ALAGLYtex)
   L-alanylglycine [extracellular space] <-> L-alanylglycine [periplasm]

28. L-alanylglycine transport via ABC system, periplasmatic (ALAGLYabcpp)
   L-alanylglycine [periplasm] + ATP [cytosol] + H2O [cytosol] -> ADP [cytosol] + L-alanylglycine [cytosol] + H+ [cytosol] + phosphate [cytosol]

29. L-alanyl-L-histidine diffusion extracellular to periplasm (ALAHIStex)
   L-alanyl-L-histidine [extracellular space] <-> L-alanyl-L-histidine [periplasm]

30. L-alanyl-L-histidine transport via ABC system, periplasmatic (ALAHISabcpp)
   L-alanyl-L-histidine [periplasm] + ATP [cytosol] + H2O [cytosol] -> ADP [cytosol] + L-alanyl-L-histidine [cytosol] + H+ [cytosol] + phosphate [cytosol]

31. L-alanyl-L-leucine diffusion extracellular to periplasm (ALALEUtex)
   L-alanyl-L-leucine [extracellular space] <-> L-alanyl-L-leucine [periplasm]

32. L-alanyl-L-leucine transport via ABC system, periplasmatic (ALALEUabcpp)
   L-alanyl-L-leucine [periplasm] + ATP [cytosol] + H2O [cytosol] -> ADP [cytosol] + L-alanyl-L-leucine [cytosol] + H+ [cytosol] + phosphate [cytosol]

33. L-alanyl-L-threonine diffusion extracellular to periplasm (ALATHRtex)
   L-alanyl-L-threonine [extracellular space] <-> L-alanyl-L-threonine [periplasm]

34. L-alanyl-L-threonine transport via ABC system, periplasmatic (ALATHRabcpp)
   L-alanyl-L-threonine [periplasm] + ATP [cytosol] + H2O [cytosol] -> ADP [cytosol] + L-alanyl-L-threonine [cytosol] + H+ [cytosol] + phosphate [cytosol]

35. Allantoin diffusion extracellular to periplasm (ALLTNtex)
   Allantoin [extracellular space] <-> Allantoin [periplasm]

36. Allatoin transport in via proton symport, periplasmatic (ALLTNt2rpp)
   Allantoin [periplasm] + H+ [periplasm] <-> Allantoin [cytosol] + H+ [cytosol]

37. D-Arabinose diffusion extracellular to periplasm (ARAB_Dtex)
   D-Arabinose [extracellular space] <-> D-Arabinose [periplasm]

38. L-arabinose transport via ABC system, periplasmatic (ARB_Dabcpp)
   D-Arabinose [periplasm] + ATP [cytosol] + H2O [cytosol] -> ADP [cytosol] + D-Arabinose [cytosol] + H+ [cytosol] + phosphate [cytosol]

39. L-arabinose diffusion extracellular to periplasm (ARAB_Ltex)
   L-arabinose [extracellular space] <-> L-arabinose [periplasm]

40. L-arabinose transport via ABC system, periplasmatic (ARBabcpp), EC 3.6.3.17
   L-arabinose [periplasm] + ATP [cytosol] + H2O [cytosol] -> ADP [cytosol] + L-arabinose [cytosol] + H+ [cytosol] + phosphate [cytosol]

41. Arbutin diffusion extracellular to periplasm (ARBTtex)
   Arbutin [extracellular space] <-> Arbutin [periplasm]

42. arbutin transport via PEP:Pyr PTS, periplasmatic (ARBTptspp)
   Arbutin [periplasm] + Phosphoenolpyruvate [cytosol] -> Arbutin 6-phosphate [cytosol] + Pyruvate [cytosol]

43. arsenite diffusion extracellular to periplasm (ASO3tex)
   arsenite [extracellular space] <-> arsenite [periplasm]

44. arsenite transport via diffusion, periplasmatic (ASO3tpp)
   arsenite [periplasm] <-> arsenite [cytosol]

45. arsenate diffusion extracellular to periplasm (ASO4tex)
   arsenate [extracellular space] <-> arsenate [periplasm]

46. Arsenate transport via permease, periplasmatic (ASO4tpp)
   arsenate [periplasm] <-> arsenate [cytosol]

47. L-aspartate diffusion extracellular to periplasm (ASP_Ltex)
   L-aspartate [extracellular space] <-> L-aspartate [periplasm]

48. L-aspartate transport via ABC system, periplasmatic (ASPabcpp), EC 3.6.3.21
   L-aspartate [periplasm] + ATP [cytosol] + H2O [cytosol] -> ADP [cytosol] + L-aspartate [cytosol] + H+ [cytosol] + phosphate [cytosol]

49. (R)-3-hydroxybutyrate diffusion extracellular to periplasm (BHBtex)
   (R)-3-hydroxybutyrate [extracellular space] <-> (R)-3-hydroxybutyrate [periplasm]

50. Transport of (R)-3-hydroxybutanoate [extraorganism-cytosol](passive), periplasmatic (BHBtppp)
   (R)-3-hydroxybutyrate [periplasm] <-> (R)-3-hydroxybutyrate [cytosol]

51. Biotin diffusion extracellular to periplasm (BTNtex)
   Biotin [extracellular space] <-> Biotin [periplasm]

52. Biotin transport via ABC system, periplasmatic (BTNabcpp)
   ATP [cytosol] + Biotin [periplasm] + H2O [cytosol] -> ADP [cytosol] + Biotin [cytosol] + H+ [cytosol] + phosphate [cytosol]

53. butanesulfonate diffusion extracellular to periplasm (BUTSO3tex)
   butanesulfonate [extracellular space] <-> butanesulfonate [periplasm]

54. butanesulfonate transport via ABC system, periplasmatic (BUTSO3abcpp)
   ATP [cytosol] + butanesulfonate [periplasm] + H2O [cytosol] -> ADP [cytosol] + butanesulfonate [cytosol] + H+ [cytosol] + phosphate [cytosol]

55. butyrate diffusion extracellular to periplasm (BUTtex)
   Butyrate [extracellular space] <-> Butyrate [periplasm]

56. Butyrate transport via proton symport, periplasmatic (BUTt2pp)
   Butyrate [periplasm] + H+ [periplasm] -> Butyrate [cytosol] + H+ [cytosol]

57. Benzamide transport via proton symport, periplasm (BZAMt2rpp)
   Benzamide [periplasm] + H+ [periplasm] <-> Benzamide [cytosol] + H+ [cytosol]

58. beta-glucuronidase reaction product export Benzoate, periplasmatic (BZtepp)
   benzoate [cytosol] -> benzoate [periplasm]

59. benzoate diffusion extracellular to periplasm (BZtex)
   benzoate [extracellular space] <-> benzoate [periplasm]

60. calcium(2+) diffusion extracellular to periplasm (CA2tex), EC 3.6.3.8
   calcium(2+) [extracellular space] <-> calcium(2+) [periplasm]

61. Calcium transport via proton antiport, irreversible, periplasmatic (CAt4ipp)
   calcium(2+) [periplasm] + H+ [cytosol] -> calcium(2+) [cytosol] + H+ [periplasm]

62. Cob(I)alamin diffusion extracellular to periplasm (CBL1tex)
   Cob(I)alamin [extracellular space] <-> Cob(I)alamin [periplasm]

63. Cob(1)alamin transport via ABC system, periplasmatic (CBL1abcpp), EC 3.6.3.33
   ATP [cytosol] + Cob(I)alamin [periplasm] + H2O [cytosol] -> ADP [cytosol] + Cob(I)alamin [cytosol] + H+ [cytosol] + phosphate [cytosol]

64. Cob(II)alamin diffusion extracellular to periplasm (CBL2tex)
   Cob(II)alamin [extracellular space] <-> Cob(II)alamin [periplasm]

65. Cob(II)alamin transport via ABC system, periplasmatic (CBL2abcpp)
   ATP [cytosol] + Cob(II)alamin [periplasm] + H2O [cytosol] -> ADP [cytosol] + Cob(II)alamin [cytosol] + H+ [cytosol] + phosphate [cytosol]

66. cadmium transport out via ABC system, periplasmatic (CD2abc1pp)
   ATP [cytosol] + Cadmium [cytosol] + H2O [cytosol] -> ADP [cytosol] + Cadmium [periplasm] + H+ [cytosol] + phosphate [cytosol]

67. cadmium transport out via antiport, reversible, periplasmatic (CD2t6rpp)
   Cadmium [cytosol] + H+ [periplasm] + potassium [periplasm] <-> Cadmium [periplasm] + H+ [cytosol] + potassium [cytosol]

68. Cadmium diffusion extracellular to periplasm (CD2tex)
   Cadmium [extracellular space] <-> Cadmium [periplasm]

69. potassium transport via uniport reversible (facilitated diffusion), periplasmatic (Kt1rpp)
   potassium [periplasm] <-> potassium [cytosol]

70. potassium proton antiporter irreversible, periplasmatic (Kt3pp)
   H+ [periplasm] + potassium [cytosol] -> H+ [cytosol] + potassium [periplasm]

71. potassium diffusion extracellular to periplasm (Ktex)
   potassium [extracellular space] <-> potassium [periplasm]

72. ZN2t4, periplasmatic (ZN2t4pp)
   H+ [periplasm] + potassium [periplasm] + Zinc [cytosol] <-> H+ [cytosol] + potassium [cytosol] + Zinc [periplasm]

73. Zinc diffusion extracellular to periplasm (ZN2tex)
   Zinc [extracellular space] <-> Zinc [periplasm]

74. zinc transport via ABC system, periplasmatic (ZNabcpp), EC 3.6.3.5
   ATP [cytosol] + H2O [cytosol] + Zinc [periplasm] -> ADP [cytosol] + H+ [cytosol] + phosphate [cytosol] + Zinc [cytosol]

75. cellobiose diffusion extracellular to periplasm (CELLBtex)
   cellobiose [extracellular space] <-> cellobiose [periplasm]

76. cellobiose transport via PEPPyr PTS, periplasmatic (CELBptspp)
   cellobiose [periplasm] + Phosphoenolpyruvate [cytosol] -> 6-Phospho-beta-D-glucosyl-(1,4)-D-glucose [cytosol] + Pyruvate [cytosol]

77. L-cysteinylglycine diffusion extracellular to periplasm (CGLYtex)
   L-cysteinylglycine [extracellular space] <-> L-cysteinylglycine [periplasm]

78. L-cysteinylglycine transport via ABC system, periplasmatic (CGLYabcpp)
   ATP [cytosol] + L-cysteinylglycine [periplasm] + H2O [cytosol] -> ADP [cytosol] + L-cysteinylglycine [cytosol] + H+ [cytosol] + phosphate [cytosol]

79. Choline diffusion extracellular to periplasm (CHOLtex)
   Choline [extracellular space] <-> Choline [periplasm]

80. choline transport via proton symport, reversible, periplasmatic (CHLt2rpp)
   Choline [periplasm] + H+ [periplasm] <-> Choline [cytosol] + H+ [cytosol]

81. Citrate diffusion extracellular to periplasm (CITtex)
   Citrate [extracellular space] <-> Citrate [periplasm]

82. citrate transport in via proton symport, periplasmatic (CITt2pp)
   Citrate [periplasm] + H+ [periplasm] -> Citrate [cytosol] + H+ [cytosol]

83. iron (III) dicitrate transport via ABC system, periplasmatic (FEDCabcpp)
   ATP [cytosol] + 2 Citrate [periplasm] + Fe3+ [periplasm] + H2O [cytosol] -> ADP [cytosol] + 2 Citrate [cytosol] + Fe3+ [cytosol] + H+ [cytosol] + phosphate [cytosol]

84. Chloride diffusion extracellular to periplasm (CLtex)
   Chloride [extracellular space] <-> Chloride [periplasm]

85. Major Facilitator(MFS) TCDB:2.A.1.14.6, periplasmatic (r2137pp)
   Chloride [periplasm] <-> Chloride [cytosol]

86. carbon dioxide diffusion extracellular to periplasm (CO2tex)
   CO2 [extracellular space] <-> CO2 [periplasm]

87. CO2 Transporter via Diffusion, periplasmatic (CO2tpp)
   CO2 [periplasm] <-> CO2 [cytosol]

88. Co2+ diffusion extracellular to periplasm (COBALT2tex)
   Co2+ [extracellular space] <-> Co2+ [periplasm]

89. cobalt transport in/out via permease (no H+), periplasmatic (COBALTt5pp)
   Co2+ [cytosol] <-> Co2+ [periplasm]

90. cytosine diffusion extracellular to periplasm (CSNtex)
   cytosine [extracellular space] <-> cytosine [periplasm]

91. cytosine transport in via proton symport, periplasmatic (CSNt2pp)
   cytosine [periplasm] + H+ [periplasm] -> cytosine [cytosol] + H+ [cytosol]

92. Cu2+ diffusion extracellular to periplasm (CU2tex)
   Cu2+ [extracellular space] <-> Cu2+ [periplasm]

93. Copper transport via ABC system, periplasmatic (Cuabcpp)
   ATP [cytosol] + Cu2+ [periplasm] + H2O [cytosol] -> ADP [cytosol] + Cu2+ [cytosol] + H+ [cytosol] + phosphate [cytosol]

94. Copper export via ATPase, periplasmatic (Cut1pp)
   ATP [cytosol] + Cu2+ [cytosol] + H2O [cytosol] -> ADP [cytosol] + Cu2+ [periplasm] + H+ [cytosol] + phosphate [cytosol]

95. 2,3-dihydroxicinnamic acid diffusion extracellular to periplasm (DHCINNMtex)
   2,3-dihydroxicinnamic acid [extracellular space] <-> 2,3-dihydroxicinnamic acid [periplasm]

96. 2,3-dihydroxicinnamic acid transport in via proton symport reversible, periplasmatic (DHCINNMt2rpp)
   2,3-dihydroxicinnamic acid [periplasm] + H+ [periplasm] <-> 2,3-dihydroxicinnamic acid [cytosol] + H+ [cytosol]

97. 3-(2,3-Dihydroxyphenyl)propanoate diffusion extracellular to periplasm (DHPPPNtex)
   3-(2,3-Dihydroxyphenyl)propanoate [extracellular space] <-> 3-(2,3-Dihydroxyphenyl)propanoate [periplasm]

98. 3-(2,3-Dihydroxyphenyl)propanoate transport in via proton symport reversible, periplasmatic (DHPPPNt2rpp)
   3-(2,3-Dihydroxyphenyl)propanoate [periplasm] + H+ [periplasm] <-> 3-(2,3-Dihydroxyphenyl)propanoate [cytosol] + H+ [cytosol]

99. ethanesulfonate diffusion extracellular to periplasm (ETHSO3tex)
   ethanesulfonate [extracellular space] <-> ethanesulfonate [periplasm]

100. ethanesulfonate transport via ABC system, periplasmatic (ETHSO3abcpp)
   ATP [cytosol] + ethanesulfonate [periplasm] + H2O [cytosol] -> ADP [cytosol] + ethanesulfonate [cytosol] + H+ [cytosol] + phosphate [cytosol]

101. Fe2+ diffusion extracellular to periplasm (FE2tex)
   Fe2+ [extracellular space] <-> Fe2+ [periplasm]

102. iron (II) transport via ABC system, periplasmatic (FE2abcpp)
   ATP [cytosol] + Fe2+ [periplasm] + H2O [cytosol] -> ADP [cytosol] + Fe2+ [cytosol] + H+ [cytosol] + phosphate [cytosol]

103. Fe3+ diffusion extracellular to periplasm (FE3tex)
   Fe3+ [extracellular space] <-> Fe3+ [periplasm]

104. iron (III) transport via ABC system, periplasmatic (FE3abcpp), EC 3.6.3.30
   ATP [cytosol] + Fe3+ [periplasm] + H2O [cytosol] -> ADP [cytosol] + Fe3+ [cytosol] + H+ [cytosol] + phosphate [cytosol]

105. Ferrichrome diffusion extracellular to periplasm (FECRMtex)
   Ferrichrome [extracellular space] <-> Ferrichrome [periplasm]

106. Ferrichrome transport via ABC module, periplasmatic (FECRMabcpp), EC 3.6.3.34
   ATP [cytosol] + Ferrichrome [periplasm] + H2O [cytosol] -> ADP [cytosol] + Ferrichrome [cytosol] + H+ [cytosol] + phosphate [cytosol]

107. Folate diffusion extracellular to periplasm (FOLtex)
   Folate [extracellular space] <-> Folate [periplasm]

108. FOLt, periplasmatic (FOLtpp)
   Folate [periplasm] + H+ [periplasm] <-> Folate [cytosol] + H+ [cytosol]

109. D-Fructose diffusion extracellular to periplasm (FRUtex)
   D-Fructose [extracellular space] <-> D-Fructose [periplasm]

110. D-fructose transport via PEP:Pyr PTS, periplasmatic (FRUptspp)
   D-Fructose [periplasm] + Phosphoenolpyruvate [cytosol] -> D-Fructose 1-phosphate [cytosol] + Pyruvate [cytosol]

111. Fumarate diffusion extracellular to periplasm (FUMtex)
   Fumarate [extracellular space] <-> Fumarate [periplasm]

112. fumarate reversible transport via symport, periplasmatic (FUMt2rpp)
   Fumarate [periplasm] + H+ [periplasm] <-> Fumarate [cytosol] + H+ [cytosol]

113. D-Galactonate diffusion extracellular to periplasm (GALCTN_Dtex)
   D-Galactonate [extracellular space] <-> D-Galactonate [periplasm]

114. D-galactonate transport via proton symport, reversible, periplasmatic (GALCTNt2rpp)
   D-Galactonate [periplasm] + H+ [periplasm] <-> D-Galactonate [cytosol] + H+ [cytosol]

115. galactitol diffusion extracellular to periplasm (GALTtex)
   galactitol [extracellular space] <-> galactitol [periplasm]

116. Galactitol transport via PEP:Pyr PTS, periplasmatic (GALTptspp)
   galactitol [periplasm] + Phosphoenolpyruvate [cytosol] -> Galactitol 1-phosphate [cytosol] + Pyruvate [cytosol]

117. D-Glucosamine diffusion extracellular to periplasm (GAMtex)
   D-Glucosamine [extracellular space] <-> D-Glucosamine [periplasm]

118. D-glucosamine transport via PEP:Pyr PTS, periplasmatic (GAMptspp)
   D-Glucosamine [periplasm] + Phosphoenolpyruvate [cytosol] -> D-Glucosamine 6-phosphate [cytosol] + Pyruvate [cytosol]

119. glycolaldehyde diffusion extracellular to periplasm (GCALDtex)
   glycolaldehyde [extracellular space] <-> glycolaldehyde [periplasm]

120. Glycoaldehydye reversible transport, periplasmatic (GCALDtpp)
   glycolaldehyde [periplasm] <-> glycolaldehyde [cytosol]

121. D-gluconate diffusion extracellular to periplasm (GLCNtex)
   D-gluconate [extracellular space] <-> D-gluconate [periplasm]

122. D-gluconate transport via proton symport, reversible, periplasmatic (GLCNt2rpp)
   D-gluconate [periplasm] + H+ [periplasm] <-> D-gluconate [cytosol] + H+ [cytosol]

123. D-glucose diffusion extracellular to periplasm (GLC_Dtex)
   D-glucose [extracellular space] <-> D-glucose [periplasm]

124. D-glucose transport via ABC system, periplasmatic (GLCabcpp), EC 3.6.3.17
   ATP [cytosol] + D-glucose [periplasm] + H2O [cytosol] -> ADP [cytosol] + D-glucose [cytosol] + H+ [cytosol] + phosphate [cytosol]

125. D-glucose transport via PEP:Pyr PTS, periplasmatic (GLCptspp)
   D-glucose [periplasm] + Phosphoenolpyruvate [cytosol] -> D-Glucose 6-phosphate [cytosol] + Pyruvate [cytosol]

126. L-glutamine diffusion extracellular to periplasm (GLN_Ltex)
   L-glutamine [extracellular space] <-> L-glutamine [periplasm]

127. L-glutamine transport via ABC system, periplasmatic (GLNabcpp), EC 3.6.3.21
   ATP [cytosol] + L-glutamine [periplasm] + H2O [cytosol] -> ADP [cytosol] + L-glutamine [cytosol] + H+ [cytosol] + phosphate [cytosol]

128. L-glutamate diffusion extracellular to periplasm (GLU_Ltex)
   L-glutamate [extracellular space] <-> L-glutamate [periplasm]

129. L-glutamate transport via ABC system, periplasmatic (GLUabcpp), EC 3.6.3.21
   ATP [cytosol] + L-glutamate [periplasm] + H2O [cytosol] -> ADP [cytosol] + L-glutamate [cytosol] + H+ [cytosol] + phosphate [cytosol]

130. L-glutamate transport via proton symport, reversible, periplasmatic (GLUt2rpp)
   L-glutamate [periplasm] + H+ [periplasm] <-> L-glutamate [cytosol] + H+ [cytosol]

131. Major Facilitator (Mfs) Tcdb:2.A.18.6.3, periplasmatic (r1144pp)
   L-glutamate [periplasm] + Sodium [periplasm] -> L-glutamate [cytosol] + Sodium [cytosol]

132. Glycyl-L-asparagine diffusion extracellular to periplasm (GLYASNtex)
   Glycyl-L-asparagine [extracellular space] <-> Glycyl-L-asparagine [periplasm]

133. Glycyl-L-asparagine transport via ABC system, periplasmatic (GLYASNabcpp)
   ATP [cytosol] + Glycyl-L-asparagine [periplasm] + H2O [cytosol] -> ADP [cytosol] + Glycyl-L-asparagine [cytosol] + H+ [cytosol] + phosphate [cytosol]

134. Glycyl-L-aspartate diffusion extracellular to periplasm (GLYASPtex)
   Glycyl-L-aspartate [extracellular space] <-> Glycyl-L-aspartate [periplasm]

135. Glycyl-L-aspartate transport via ABC system, periplasmatic (GLYASPabcpp)
   ATP [cytosol] + Glycyl-L-aspartate [periplasm] + H2O [cytosol] -> ADP [cytosol] + Glycyl-L-aspartate [cytosol] + H+ [cytosol] + phosphate [cytosol]

136. glycine betaine diffusion extracellular to periplasm (GLYBtex)
   glycine betaine [extracellular space] <-> glycine betaine [periplasm]

137. Glycine betaine transport via ABC system, periplasmatic (GLYBabcpp)
   ATP [cytosol] + glycine betaine [periplasm] + H2O [cytosol] -> ADP [cytosol] + glycine betaine [cytosol] + H+ [cytosol] + phosphate [cytosol]

138. Glycerol 3-phosphate diffusion extracellular to periplasm (GLYC3Ptex)
   Glycerol 3-phosphate [extracellular space] <-> Glycerol 3-phosphate [periplasm]

139. sn-Glycerol 3-phosphate transport via ABC system, periplasmatic (GLYC3Pabcpp), EC 3.6.3.20
   ATP [cytosol] + Glycerol 3-phosphate [periplasm] + H2O [cytosol] -> ADP [cytosol] + Glycerol 3-phosphate [cytosol] + H+ [cytosol] + phosphate [cytosol]

140. Gly-Cys diffusion extracellular to periplasm (GLYCYStex)
   Gly-Cys [extracellular space] <-> Gly-Cys [periplasm]

141. Gly-Cys ABC transporter, periplasmatic (GLYCYSabcpp)
   ATP [cytosol] + Gly-Cys [periplasm] + H2O [cytosol] -> ADP [cytosol] + Gly-Cys [cytosol] + H+ [cytosol] + phosphate [cytosol]

142. Glycyl-L-glutamine diffusion extracellular to periplasm (GLYGLNtex)
   Glycyl-L-glutamine [extracellular space] <-> Glycyl-L-glutamine [periplasm]

143. Glycyl-L-glutamine transport via ABC system, periplasmatic (GLYGLNabcpp)
   ATP [cytosol] + Glycyl-L-glutamine [periplasm] + H2O [cytosol] -> ADP [cytosol] + Glycyl-L-glutamine [cytosol] + H+ [cytosol] + phosphate [cytosol]

144. Glycyl-L-glutamate diffusion extracellular to periplasm (GLYGLUtex)
   Glycyl-L-glutamate [extracellular space] <-> Glycyl-L-glutamate [periplasm]

145. Glycyl-L-glutamate transport via ABC system, periplasmatic (GLYGLUabcpp)
   ATP [cytosol] + Glycyl-L-glutamate [periplasm] + H2O [cytosol] -> ADP [cytosol] + Glycyl-L-glutamate [cytosol] + H+ [cytosol] + phosphate [cytosol]